FoF1-type ATP synthase in Candidatus Fonsibacter ubiquis LSUCC0530

Genome GCF_002688585.1 (Alphaproteobacteria); 9 of 12 orthologous groups present.

- AtpA, FoF1-type ATP synthase, alpha subunit (COG0056; EC 7.1.2.2): CR143_RS05555 (WP_099340832.1, 511 aa)
- AtpD, FoF1-type ATP synthase, beta subunit (COG0055; EC 7.1.2.2): CR143_RS05545 (WP_099340830.1, 474 aa)
- AtpG, FoF1-type ATP synthase, gamma subunit (COG0224; EC 7.1.2.2): CR143_RS05550 (WP_099340831.1, 294 aa)
- AtpH, FoF1-type ATP synthase, delta subunit (COG0712; EC 7.1.2.2): CR143_RS05560 (WP_099340833.1, 176 aa)
- AtpC, FoF1-type ATP synthase, epsilon subunit (COG0355; EC 7.1.2.2): CR143_RS05540 (WP_099340829.1, 130 aa)
- AtpB, FoF1-type ATP synthase, membrane subunit a (COG0356; EC 7.1.2.2): CR143_RS04560 (WP_099340652.1, 244 aa)
- AtpF, FoF1-type ATP synthase, membrane subunit b or b' (COG0711; EC 7.1.2.2): CR143_RS04570 (WP_204524593.1, 191 aa), CR143_RS04575 (WP_099340654.1, 165 aa)
- AtpE, FoF1-type ATP synthase, membrane subunit c/Archaeal/vacuolar-type H+-ATPase, subunit K (COG0636; EC 7.1.2.2): CR143_RS04565 (WP_017943645.1, 75 aa)
- AtpZ, FoF1-type ATP synthase AtpZ/Atp1/AtpQ subunit, putative Ca2+/Mg2+ transporter (COG5336; EC 7.1.2.2): CR143_RS04555 (WP_099340651.1, 90 aa)
Not found in this genome: AtpI (COG3312), Atp1 (COG5756), AtpR (COG5757)
